Organism: Oryza glumaepatula

Inferred computationally, by protein orthology, from the curated rice pathway; names of forms and residue numbers follow that pathway's proteins.

Steps:

Step 1. Transcription of OsETR2
Outputs: OGLUM04G02150
Compartment: nucleoplasm
Positive regulators: OGLUM04G20600

Members (2): OGLUM04G02150, OGLUM04G20600

Name of the pathway: Ethylene mediated signaling
Plant Reactome R-OGU-5225756; GO: ethylene-activated signaling pathway (GO:0009873)

Part of: Ethylene biosynthesis and signaling